Protein biosynthesis > organelle machinery > mitochondrial ribosome > small ribosomal subunit proteome > component mtRPS5
Saccharum spontaneum, MapMan bin assignment (PLAZA 5.0)

Identifier: 17.7.1.2.4
Parent bin: Protein biosynthesis > organelle machinery > mitochondrial ribosome > small ribosomal subunit proteome

Genes assigned to this bin (2):
- Sspon.04G0021120-1A
- Sspon.04G0021120-2B
